EMBL GEMs Dokdonella immobilis CGMCC 1 7659: Cell Envelope Biosynthesis
Organism: Dokdonella immobilis CGMCC 1 7659
118 reactions and 38 genes.
The model file names no subsystems; reactions are grouped by the subsystem or pathway that their identifiers have in BiGG, VMH, KEGG or MetaCyc, so a group may be only a fragment of its pathway.

1. 3-oxoacyl-[acyl-carrier-protein] reductase (n-C4:0) (3OAR40), EC 1.1.1.100
   Acetoacetyl-ACP + H+ + NADPH <=> (3R)-3-Hydroxyacyl-[acyl-carrier protein] + NADP+  (cytosol)
   Genes: WP_092404822.1 or WP_092409469.1 or WP_092409870.1

2. 3-hydroxyacyl-[acyl-carrier-protein] dehydratase (n-C4:0) (3HAD40), EC 4.2.1.58
   (3R)-3-Hydroxyacyl-[acyl-carrier protein] => But-2-enoyl-[acyl-carrier protein] + H2O  (cytosol)
   Genes: WP_092409363.1 or WP_092410708.1 or WP_092410828.1

3. Enoyl-[acyl-carrier-protein] reductase (NADH) (n-C4:0) (EAR40x), EC 2.3.1.-
   But-2-enoyl-[acyl-carrier protein] + H+ + NADH => Butyryl-ACP (n-C4:0ACP) + NAD+  (cytosol)
   Genes: WP_092403924.1

4. 3-oxoacyl-[acyl-carrier-protein] synthase (n-C6:0) (3OAS60), EC 2.3.1.86
   Butyryl-ACP (n-C4:0ACP) + H+ + Malonyl-[acyl-carrier protein] => 3-Oxohexanoyl-[acyl-carrier protein] + Acyl carrier protein + CO2  (cytosol)
   Genes: WP_092404818.1 or WP_092404826.1 or WP_092409555.1 or WP_092410710.1

5. 3-oxoacyl-[acyl-carrier-protein] reductase (n-C6:0) (3OAR60), EC 2.3.1.86
   3-Oxohexanoyl-[acyl-carrier protein] + H+ + NADPH <=> (R)-3-Hydroxyhexanoyl-[acyl-carrier protein] + NADP+  (cytosol)
   Genes: WP_092404822.1 or WP_092409469.1 or WP_092409870.1

6. 3-hydroxyacyl-[acyl-carrier-protein] dehydratase (n-C6:0) (3HAD60), EC 4.2.1.59
   (R)-3-Hydroxyhexanoyl-[acyl-carrier protein] => H2O + Trans-Hex-2-enoyl-[acyl-carrier protein]  (cytosol)
   Genes: WP_092409363.1 or WP_092410708.1 or WP_092410828.1

7. Enoyl-[acyl-carrier-protein] reductase (NADH) (n-C6:0) (EAR60x), EC 2.3.1.-
   H+ + NADH + Trans-Hex-2-enoyl-[acyl-carrier protein] => Hexanoyl-ACP (n-C6:0ACP) + NAD+  (cytosol)
   Genes: WP_092403924.1

8. 3-oxoacyl-[acyl-carrier-protein] synthase (n-C8:0) (3OAS80), EC 2.3.1.86
   H+ + Hexanoyl-ACP (n-C6:0ACP) + Malonyl-[acyl-carrier protein] => 3-Oxooctanoyl-[acyl-carrier protein] + Acyl carrier protein + CO2  (cytosol)
   Genes: WP_092404818.1 or WP_092404826.1 or WP_092409555.1 or WP_092410710.1

9. 3-oxoacyl-[acyl-carrier-protein] reductase (n-C8:0) (3OAR80), EC 2.3.1.86
   3-Oxooctanoyl-[acyl-carrier protein] + H+ + NADPH <=> (R)-3-Hydroxyoctanoyl-[acyl-carrier protein] + NADP+  (cytosol)
   Genes: WP_092404822.1 or WP_092409469.1 or WP_092409870.1

10. 3-hydroxyacyl-[acyl-carrier-protein] dehydratase (n-C8:0) (3HAD80), EC 4.2.1.59
   (R)-3-Hydroxyoctanoyl-[acyl-carrier protein] => H2O + Trans-Oct-2-enoyl-[acyl-carrier protein]  (cytosol)
   Genes: WP_092409363.1 or WP_092410708.1 or WP_092410828.1

11. Enoyl-[acyl-carrier-protein] reductase (NADH) (n-C8:0) (EAR80x), EC 2.3.1.-
   H+ + NADH + Trans-Oct-2-enoyl-[acyl-carrier protein] => NAD+ + Octanoyl-ACP (n-C8:0ACP)  (cytosol)
   Genes: WP_092403924.1

12. 3-oxoacyl-[acyl-carrier-protein] synthase (n-C10:0) (3OAS100), EC 2.3.1.86
   H+ + Malonyl-[acyl-carrier protein] + Octanoyl-ACP (n-C8:0ACP) => 3-Oxodecanoyl-[acyl-carrier protein] + Acyl carrier protein + CO2  (cytosol)
   Genes: WP_092404818.1 or WP_092404826.1 or WP_092409555.1 or WP_092410710.1

13. 3-oxoacyl-[acyl-carrier-protein] reductase (n-C10:0) (3OAR100), EC 2.3.1.86
   3-Oxodecanoyl-[acyl-carrier protein] + H+ + NADPH <=> (R)-3-Hydroxydecanoyl-[acyl-carrier protein] + NADP+  (cytosol)
   Genes: WP_092404822.1 or WP_092409469.1 or WP_092409870.1

14. 3-hydroxyacyl-[acyl-carrier-protein] dehydratase (n-C10:0) (3HAD100), EC 4.2.1.59
   (R)-3-Hydroxydecanoyl-[acyl-carrier protein] => H2O + Trans-Dec-2-enoyl-[acyl-carrier protein]  (cytosol)
   Genes: WP_092409363.1 or WP_092410708.1 or WP_092410828.1

15. Enoyl-[acyl-carrier-protein] reductase (NADH) (n-C10:0) (EAR100x), EC 2.3.1.-
   H+ + NADH + Trans-Dec-2-enoyl-[acyl-carrier protein] => Decanoyl-ACP (n-C10:0ACP) + NAD+  (cytosol)
   Genes: WP_092403924.1

16. 3-oxoacyl-[acyl-carrier-protein] synthase (n-C12:0) (3OAS120), EC 2.3.1.86
   Decanoyl-ACP (n-C10:0ACP) + H+ + Malonyl-[acyl-carrier protein] => 3-Oxododecanoyl-[acyl-carrier protein] + Acyl carrier protein + CO2  (cytosol)
   Genes: WP_092404818.1 or WP_092404826.1 or WP_092409555.1 or WP_092410710.1

17. 3-oxoacyl-[acyl-carrier-protein] reductase (n-C12:0) (3OAR120), EC 2.3.1.86
   3-Oxododecanoyl-[acyl-carrier protein] + H+ + NADPH <=> (R)-3-Hydroxydodecanoyl-[acyl-carrier protein] + NADP+  (cytosol)
   Genes: WP_092404822.1 or WP_092409469.1 or WP_092409870.1

18. 3-hydroxyacyl-[acyl-carrier-protein] dehydratase (n-C12:0) (3HAD120), EC 4.2.1.59
   (R)-3-Hydroxydodecanoyl-[acyl-carrier protein] => H2O + Trans-Dodec-2-enoyl-[acyl-carrier protein]  (cytosol)
   Genes: WP_092409363.1 or WP_092410708.1 or WP_092410828.1

19. Enoyl-[acyl-carrier-protein] reductase (NADH) (n-C12:0) (EAR120x), EC 2.3.1.-
   H+ + NADH + Trans-Dodec-2-enoyl-[acyl-carrier protein] => Dodecanoyl-ACP (n-C12:0ACP) + NAD+  (cytosol)
   Genes: WP_092403924.1

20. 3-oxoacyl-[acyl-carrier-protein] synthase (n-C14:0) (3OAS140), EC 2.3.1.86
   Dodecanoyl-ACP (n-C12:0ACP) + H+ + Malonyl-[acyl-carrier protein] => 3-Oxotetradecanoyl-[acyl-carrier protein] + Acyl carrier protein + CO2  (cytosol)
   Genes: WP_092404818.1 or WP_092404826.1 or WP_092409555.1 or WP_092410710.1

21. 3-oxoacyl-[acyl-carrier-protein] reductase (n-C14:0) (3OAR140), EC 2.3.1.86
   3-Oxotetradecanoyl-[acyl-carrier protein] + H+ + NADPH <=> (R)-3-Hydroxytetradecanoyl-[acyl-carrier protein] + NADP+  (cytosol)
   Genes: WP_092404822.1 or WP_092409469.1 or WP_092409870.1

22. 3-hydroxyacyl-[acyl-carrier-protein] dehydratase (n-C14:0) (3HAD140), EC 4.2.1.59
   (R)-3-Hydroxytetradecanoyl-[acyl-carrier protein] => H2O + Trans-Tetradec-2-enoyl-[acyl-carrier protein]  (cytosol)
   Genes: WP_092409363.1 or WP_092410708.1 or WP_092410828.1

23. Enoyl-[acyl-carrier-protein] reductase (NADH) (n-C14:0) (EAR140x), EC 2.3.1.-
   H+ + NADH + Trans-Tetradec-2-enoyl-[acyl-carrier protein] => Myristoyl-ACP (n-C14:0ACP) + NAD+  (cytosol)
   Genes: WP_092403924.1

24. 3-oxoacyl-[acyl-carrier-protein] synthase (n-C16:0) (3OAS160), EC 2.3.1.86
   H+ + Malonyl-[acyl-carrier protein] + Myristoyl-ACP (n-C14:0ACP) => 3-Oxohexadecanoyl-[acyl-carrier protein] + Acyl carrier protein + CO2  (cytosol)
   Genes: WP_092404818.1 or WP_092404826.1 or WP_092409555.1 or WP_092410710.1

25. 3-oxoacyl-[acyl-carrier-protein] reductase (n-C16:0) (3OAR160), EC 2.3.1.86
   3-Oxohexadecanoyl-[acyl-carrier protein] + H+ + NADPH <=> R-3-hydroxypalmitoyl-[acyl-carrier protein] + NADP+  (cytosol)
   Genes: WP_092404822.1 or WP_092409469.1 or WP_092409870.1

26. 3-hydroxyacyl-[acyl-carrier-protein] dehydratase (n-C16:0) (3HAD160), EC 4.2.1.59
   R-3-hydroxypalmitoyl-[acyl-carrier protein] => H2O + Trans-Hexadec-2-enoyl-[acyl-carrier protein]  (cytosol)
   Genes: WP_092409363.1 or WP_092410708.1 or WP_092410828.1

27. Enoyl-[acyl-carrier-protein] reductase (NADH) (n-C16:0) (EAR160x), EC 1.3.1.9
   H+ + NADH + Trans-Hexadec-2-enoyl-[acyl-carrier protein] => NAD+ + Palmitoyl-ACP (n-C16:0ACP)  (cytosol)
   Genes: WP_092403924.1

28. 3-oxoacyl-[acyl-carrier-protein] synthase (n-C18:0) (3OAS180), EC 2.3.1.41
   H+ + Malonyl-[acyl-carrier protein] + Palmitoyl-ACP (n-C16:0ACP) => 3-Oxooctadecanoyl-[acyl-carrier protein] + Acyl carrier protein + CO2  (cytosol)
   Genes: WP_092404818.1 or WP_092404826.1 or WP_092409555.1 or WP_092410710.1

29. 3-oxoacyl-[acyl-carrier-protein] reductase (n-C18:0) (3OAR180), EC 1.1.1.100
   3-Oxooctadecanoyl-[acyl-carrier protein] + H+ + NADPH <=> (R)-3-Hydroxyoctadecanoyl-[acyl-carrier protein] + NADP+  (cytosol)
   Genes: WP_092404822.1 or WP_092409469.1 or WP_092409870.1

30. 3-hydroxyacyl-[acyl-carrier-protein] dehydratase (n-C18:0) (3HAD180), EC 4.2.1.61
   (R)-3-Hydroxyoctadecanoyl-[acyl-carrier protein] => H2O + Trans-octadec-2-enoyl-[acyl-carrier protein]  (cytosol)
   Genes: WP_092409363.1 or WP_092410708.1 or WP_092410828.1

31. Enoyl-[acyl-carrier-protein] reductase (NADH) (n-C18:0) (EAR180x), EC 1.3.1.9
   H+ + NADH + Trans-octadec-2-enoyl-[acyl-carrier protein] => NAD+ + Octadecanoyl-ACP (n-C18:0ACP)  (cytosol)
   Genes: WP_092403924.1

32. Enoyl-[acyl-carrier-protein] reductase (NADPH) (n-C18:0) (EAR180y), EC 1.3.1.10
   H+ + NADPH + Trans-octadec-2-enoyl-[acyl-carrier protein] => NADP+ + Octadecanoyl-ACP (n-C18:0ACP)  (cytosol)
   Genes: WP_092403924.1

33. Acyl-[acyl-carrier-protein] synthetase (n-C14:0) (AACPS1), EC 6.2.1.20
   Acyl carrier protein + ATP + Tetradecanoate (n-C14:0) => AMP + Myristoyl-ACP (n-C14:0ACP) + Diphosphate  (cytosol)
   Genes: WP_092407864.1

34. Fatty-acyl-ACP hydrolase (FA140ACPHi), EC 3.1.2.14
   H2O + Myristoyl-ACP (n-C14:0ACP) => Acyl carrier protein + H+ + Tetradecanoate (n-C14:0)  (cytosol)
   Genes: WP_092410884.1

35. Acyl-[acyl-carrier-protein] synthetase  (n-C14:1) (AACPS2), EC 6.2.1.20
   Acyl carrier protein + ATP + Tetradecenoate (n-C14:1) => AMP + Diphosphate + Cis-tetradec-7-enoyl-[acyl-carrier protein] (n-C14:1)  (cytosol)
   Genes: WP_092407864.1

36. 3-oxoacyl-[acyl-carrier-protein] synthase (n-C16:1) (3OAS161), EC 2.3.1.41
   H+ + Malonyl-[acyl-carrier protein] + Cis-tetradec-7-enoyl-[acyl-carrier protein] (n-C14:1) => 3-oxo-cis-palm-9-eoyl-[acyl-carrier protein] + Acyl carrier protein + CO2  (cytosol)
   Genes: WP_092404818.1 or WP_092404826.1 or WP_092409555.1 or WP_092410710.1

37. 3-oxoacyl-[acyl-carrier-protein] reductase (n-C16:1) (3OAR161), EC 1.1.1.100
   3-oxo-cis-palm-9-eoyl-[acyl-carrier protein] + H+ + NADPH => (R)-3-hydroxy-cis-palm-9-eoyl-[acyl-carrier protein] + NADP+  (cytosol)
   Genes: WP_092404822.1 or WP_092409469.1 or WP_092409870.1

38. 3-hydroxyacyl-[acyl-carrier-protein] dehydratase (n-C16:1) (3HAD161), EC 4.2.1.61
   (R)-3-hydroxy-cis-palm-9-eoyl-[acyl-carrier protein] => H2O + Trans-3-cis-9-palmitoleoyl-[acyl-carrier protein]  (cytosol)
   Genes: WP_092409363.1 or WP_092410708.1 or WP_092410828.1

39. Enoyl-[acyl-carrier-protein] reductase (NADH) (n-C16:1) (EAR161x), EC 1.3.1.9
   H+ + NADH + Trans-3-cis-9-palmitoleoyl-[acyl-carrier protein] => Cis-hexadec-9-enoyl-[acyl-carrier protein] (n-C16:1) + NAD+  (cytosol)
   Genes: WP_092403924.1

40. 3-oxoacyl-[acyl-carrier-protein] synthase (n-C18:1) (3OAS181), EC 2.3.1.179
   H+ + Cis-hexadec-9-enoyl-[acyl-carrier protein] (n-C16:1) + Malonyl-[acyl-carrier protein] => 3-oxo-cis-vacc-11-enoyl-[acyl-carrier protein] + Acyl carrier protein + CO2  (cytosol)
   Genes: WP_092404818.1 or WP_092404826.1 or WP_092409555.1 or WP_092410710.1

41. 3-oxoacyl-[acyl-carrier-protein] reductase (n-C18:1) (3OAR181), EC 1.1.1.100
   3-oxo-cis-vacc-11-enoyl-[acyl-carrier protein] + H+ + NADPH => (R)-3-hydroxy-cis-vacc-11-enoyl-[acyl-carrier protein] + NADP+  (cytosol)
   Genes: WP_092404822.1 or WP_092409469.1 or WP_092409870.1

42. 3-hydroxyacyl-[acyl-carrier-protein] dehydratase (n-C18:1) (3HAD181), EC 4.2.1.61
   (R)-3-hydroxy-cis-vacc-11-enoyl-[acyl-carrier protein] => H2O + Trans-3-cis-11-vacceoyl-[acyl-carrier protein]  (cytosol)
   Genes: WP_092409363.1 or WP_092410708.1 or WP_092410828.1

43. Enoyl-[acyl-carrier-protein] reductase (NADH) (n-C18:1) (EAR181x), EC 1.3.1.9
   H+ + NADH + Trans-3-cis-11-vacceoyl-[acyl-carrier protein] => NAD+ + Cis-octadec-11-enoyl-[acyl-carrier protein] (n-C18:1)  (cytosol)
   Genes: WP_092403924.1

44. Enoyl-[acyl-carrier-protein] reductase (NADPH) (n-C18:1) (EAR181y), EC 1.3.1.10
   H+ + NADPH + Trans-3-cis-11-vacceoyl-[acyl-carrier protein] => NADP+ + Cis-octadec-11-enoyl-[acyl-carrier protein] (n-C18:1)  (cytosol)
   Genes: WP_092403924.1

45. Acyl-[acyl-carrier-protein] synthetase  (n-C16:0) (AACPS3), EC 6.2.1.20
   Acyl carrier protein + ATP + Hexadecanoate (n-C16:0) => AMP + Palmitoyl-ACP (n-C16:0ACP) + Diphosphate  (cytosol)
   Genes: WP_092407864.1

46. Fatty-acyl-ACP hydrolase (FA160ACPHi), EC 3.1.2.14
   H2O + Palmitoyl-ACP (n-C16:0ACP) => Acyl carrier protein + H+ + Hexadecanoate (n-C16:0)  (cytosol)
   Genes: WP_092410884.1

47. Acyl-[acyl-carrier-protein] synthetase  (n-C16:1) (AACPS4)
   Acyl carrier protein + ATP + Hexadecenoate (n-C16:1) => AMP + Cis-hexadec-9-enoyl-[acyl-carrier protein] (n-C16:1) + Diphosphate  (cytosol)
   Genes: WP_092407864.1

48. Fatty-acyl-ACP hydrolase (FA161ACPHi), EC 3.1.2.14
   H2O + Cis-hexadec-9-enoyl-[acyl-carrier protein] (n-C16:1) => Acyl carrier protein + H+ + Hexadecenoate (n-C16:1)  (cytosol)
   Genes: WP_092410884.1

49. Acyl-[acyl-carrier-protein] synthetase  (n-C18:1) (AACPS5)
   Acyl carrier protein + ATP + Octadecenoate (n-C18:1) => AMP + Cis-octadec-11-enoyl-[acyl-carrier protein] (n-C18:1) + Diphosphate  (cytosol)
   Genes: WP_092407864.1

50. Acyl-[acyl-carrier-protein] synthetase  (n-C18:0) (AACPS6), EC 6.2.1.20
   Acyl carrier protein + ATP + Octadecanoate (n-C18:0) => AMP + Octadecanoyl-ACP (n-C18:0ACP) + Diphosphate  (cytosol)
   Genes: WP_092407864.1

51. Acyl-[acyl-carrier-protein] synthetase  (n-C12:0) (AACPS7), EC 6.2.1.
   Acyl carrier protein + ATP + Dodecanoate (n-C12:0) => AMP + Dodecanoyl-ACP (n-C12:0ACP) + Diphosphate  (cytosol)
   Genes: WP_092407864.1

52. Fatty-acyl-ACP hydrolase (FA120ACPHi), EC 3.1.2.21
   Dodecanoyl-ACP (n-C12:0ACP) + H2O => Acyl carrier protein + Dodecanoate (n-C12:0) + H+  (cytosol)
   Genes: WP_092410884.1

53. Acyl-[acyl-carrier-protein] synthetase  (n-C10:0) (AACPS8), EC 6.2.1.20
   Acyl carrier protein + ATP + Decanoate (n-C10:0) => AMP + Decanoyl-ACP (n-C10:0ACP) + Diphosphate  (cytosol)
   Genes: WP_092407864.1

54. Fatty-acyl-ACP hydrolase (FA100ACPHi), EC 3.1.2.21
   Decanoyl-ACP (n-C10:0ACP) + H2O => Acyl carrier protein + Decanoate (n-C10:0) + H+  (cytosol)
   Genes: WP_092410884.1

55. Acyl-[acyl-carrier-protein] synthetase  (n-C8:0) (AACPS9), EC 6.2.1.
   Acyl carrier protein + ATP + Octanoate (n-C8:0) => AMP + Octanoyl-ACP (n-C8:0ACP) + Diphosphate  (cytosol)
   Genes: WP_092407864.1

56. Fatty-acyl-ACP hydrolase (FA80ACPHi), EC 3.1.2.21
   H2O + Octanoyl-ACP (n-C8:0ACP) => Acyl carrier protein + H+ + Octanoate (n-C8:0)  (cytosol)
   Genes: WP_092410884.1

57. Enoyl-[acyl-carrier-protein] reductase (NADPH) (n-C16:1) (EAR161y), EC 1.3.1.10
   H+ + NADPH + Trans-3-cis-9-palmitoleoyl-[acyl-carrier protein] => Cis-hexadec-9-enoyl-[acyl-carrier protein] (n-C16:1) + NADP+  (cytosol)
   Genes: WP_092403924.1

58. Fatty-acyl-ACP hydrolase (FA141ACPHi), EC 3.1.2.14
   H2O + Cis-tetradec-7-enoyl-[acyl-carrier protein] (n-C14:1) => Acyl carrier protein + H+ + Tetradecenoate (n-C14:1)  (cytosol)
   Genes: WP_092410884.1

59. Enoyl-[acyl-carrier-protein] reductase (NADPH) (n-C16:0) (EAR160y), EC 1.3.1.10
   H+ + NADPH + Trans-Hexadec-2-enoyl-[acyl-carrier protein] => NADP+ + Palmitoyl-ACP (n-C16:0ACP)  (cytosol)
   Genes: WP_092403924.1

60. Enoyl-[acyl-carrier-protein] reductase (NADPH) (n-C14:0) (EAR140y), EC 2.3.1.86
   H+ + NADPH + Trans-Tetradec-2-enoyl-[acyl-carrier protein] => Myristoyl-ACP (n-C14:0ACP) + NADP+  (cytosol)
   Genes: WP_092403924.1

61. Enoyl-[acyl-carrier-protein] reductase (NADPH) (n-C12:0) (EAR120y), EC 2.3.1.86
   H+ + NADPH + Trans-Dodec-2-enoyl-[acyl-carrier protein] => Dodecanoyl-ACP (n-C12:0ACP) + NADP+  (cytosol)
   Genes: WP_092403924.1

62. Enoyl-[acyl-carrier-protein] reductase (NADPH) (n-C10:0) (EAR100y), EC 2.3.1.86
   H+ + NADPH + Trans-Dec-2-enoyl-[acyl-carrier protein] => Decanoyl-ACP (n-C10:0ACP) + NADP+  (cytosol)
   Genes: WP_092403924.1

63. Trans-2-decenoyl-ACP isomerase (T2DECAI)
   Trans-Dec-2-enoyl-[acyl-carrier protein] <=> Cis-dec-3-enoyl-[acyl-carrier protein] (n-C10:1)  (cytosol)
   Genes: WP_092410708.1 or WP_092410828.1

64. 3-oxoacyl-[acyl-carrier-protein] synthase (n-C12:1) (3OAS121), EC 2.3.1.41
   Cis-dec-3-enoyl-[acyl-carrier protein] (n-C10:1) + H+ + Malonyl-[acyl-carrier protein] => 3-oxo-cis-dodec-5-enoyl-[acyl-carrier protein] + Acyl carrier protein + CO2  (cytosol)
   Genes: WP_092404818.1 or WP_092404826.1 or WP_092409555.1 or WP_092410710.1

65. 3-oxoacyl-[acyl-carrier-protein] reductase (n-C12:1) (3OAR121), EC 1.1.1.100
   3-oxo-cis-dodec-5-enoyl-[acyl-carrier protein] + H+ + NADPH => (R)-3-hydroxy-cis-dodec-5-enoyl-[acyl-carrier protein] + NADP+  (cytosol)
   Genes: WP_092404822.1 or WP_092409469.1 or WP_092409870.1

66. 3-hydroxyacyl-[acyl-carrier-protein] dehydratase (n-C12:1) (3HAD121), EC 4.2.1.61
   (R)-3-hydroxy-cis-dodec-5-enoyl-[acyl-carrier protein] => H2O + Trans-3-cis-5-dodecenoyl-[acyl-carrier protein]  (cytosol)
   Genes: WP_092409363.1 or WP_092410708.1 or WP_092410828.1

67. Enoyl-[acyl-carrier-protein] reductase (NADH) (n-C12:1) (EAR121x), EC 1.3.1.9
   H+ + NADH + Trans-3-cis-5-dodecenoyl-[acyl-carrier protein] => Cis-dodec-5-enoyl-[acyl-carrier protein] (n-C12:1) + NAD+  (cytosol)
   Genes: WP_092403924.1

68. 3-oxoacyl-[acyl-carrier-protein] synthase (n-C14:1) (3OAS141), EC 2.3.1.41
   Cis-dodec-5-enoyl-[acyl-carrier protein] (n-C12:1) + H+ + Malonyl-[acyl-carrier protein] => 3-oxo-cis-myristol-7-eoyl-[acyl-carrier protein] + Acyl carrier protein + CO2  (cytosol)
   Genes: WP_092404818.1 or WP_092404826.1 or WP_092409555.1 or WP_092410710.1

69. 3-oxoacyl-[acyl-carrier-protein] reductase (n-C14:1) (3OAR141), EC 1.1.1.100
   3-oxo-cis-myristol-7-eoyl-[acyl-carrier protein] + H+ + NADPH => (R)-3-hydroxy-cis-myristol-7-eoyl-[acyl-carrier protein] + NADP+  (cytosol)
   Genes: WP_092404822.1 or WP_092409469.1 or WP_092409870.1

70. 3-hydroxyacyl-[acyl-carrier-protein] dehydratase (n-C14:1) (3HAD141), EC 4.2.1.61
   (R)-3-hydroxy-cis-myristol-7-eoyl-[acyl-carrier protein] => H2O + Trans-3-cis-7-myristoleoyl-[acyl-carrier protein]  (cytosol)
   Genes: WP_092409363.1 or WP_092410708.1 or WP_092410828.1

71. Enoyl-[acyl-carrier-protein] reductase (NADH) (n-C14:1) (EAR141x), EC 1.3.1.9
   H+ + NADH + Trans-3-cis-7-myristoleoyl-[acyl-carrier protein] => NAD+ + Cis-tetradec-7-enoyl-[acyl-carrier protein] (n-C14:1)  (cytosol)
   Genes: WP_092403924.1

72. Enoyl-[acyl-carrier-protein] reductase (NADPH) (n-C14:1) (EAR141y), EC 1.3.1.10
   H+ + NADPH + Trans-3-cis-7-myristoleoyl-[acyl-carrier protein] => NADP+ + Cis-tetradec-7-enoyl-[acyl-carrier protein] (n-C14:1)  (cytosol)
   Genes: WP_092403924.1

73. Enoyl-[acyl-carrier-protein] reductase (NADPH) (n-C12:1) (EAR121y), EC 1.3.1.10
   H+ + NADPH + Trans-3-cis-5-dodecenoyl-[acyl-carrier protein] => Cis-dodec-5-enoyl-[acyl-carrier protein] (n-C12:1) + NADP+  (cytosol)
   Genes: WP_092403924.1

74. Enoyl-[acyl-carrier-protein] reductase (NADPH) (n-C8:0) (EAR80y), EC 2.3.1.86
   H+ + NADPH + Trans-Oct-2-enoyl-[acyl-carrier protein] => NADP+ + Octanoyl-ACP (n-C8:0ACP)  (cytosol)
   Genes: WP_092403924.1

75. Enoyl-[acyl-carrier-protein] reductase (NADPH) (n-C6:0) (EAR60y), EC 2.3.1.86
   H+ + NADPH + Trans-Hex-2-enoyl-[acyl-carrier protein] => Hexanoyl-ACP (n-C6:0ACP) + NADP+  (cytosol)
   Genes: WP_092403924.1

76. Enoyl-[acyl-carrier-protein] reductase (NADPH) (n-C4:0) (EAR40y), EC 2.3.1.86
   But-2-enoyl-[acyl-carrier protein] + H+ + NADPH => Butyryl-ACP (n-C4:0ACP) + NADP+  (cytosol)
   Genes: WP_092403924.1

77. D-alanine-D-alanine ligase (reversible) (ALAALAr), EC 6.3.2.4
   2 D-Alanine + ATP <=> ADP + D-Alanyl-D-alanine + H+ + Phosphate  (cytosol)
   Genes: WP_092406220.1

78. UDP-N-acetylmuramoyl-L-alanyl-D-glutamyl-meso-2,6-diaminopimeloyl-D-alanyl-D-alanine synthetase (UGMDDS), EC 6.3.2.10
   D-Alanyl-D-alanine + ATP + UDP-N-acetylmuramoyl-L-alanyl-D-gamma-glutamyl-meso-2,6-diaminopimelate => ADP + H+ + Phosphate + UDP-N-acetylmuramoyl-L-alanyl-D-glutamyl-meso-2,6-diaminopimeloyl-D-alanyl-D-alanine  (cytosol)
   Genes: WP_092406227.1

79. Phospho-N-acetylmuramoyl-pentapeptide-transferase (meso-2,6-diaminopimelate) (PAPPT3), EC 2.7.8.13
   Undecaprenyl phosphate + UDP-N-acetylmuramoyl-L-alanyl-D-glutamyl-meso-2,6-diaminopimeloyl-D-alanyl-D-alanine => Undecaprenyl-diphospho-N-acetylmuramoyl-L-alanyl-D-glutamyl-meso-2,6-diaminopimeloyl-D-alanyl-D-alanine + UMP  (cytosol)
   Genes: WP_092406361.1

80. UDP-N-acetylglucosamine-N-acetylmuramyl-(pentapeptide)pyrophosphoryl-undecaprenol N-acetylglucosamine transferase (UAGPT3), EC 2.4.1.227
   UDP-N-acetyl-D-glucosamine + Undecaprenyl-diphospho-N-acetylmuramoyl-L-alanyl-D-glutamyl-meso-2,6-diaminopimeloyl-D-alanyl-D-alanine => H+ + Undecaprenyl-diphospho-N-acetylmuramoyl-(N-acetylglucosamine)-L-ala-D-glu-meso-2,6-diaminopimeloyl-D-ala-D-ala + UDP  (cytosol)
   Genes: WP_092406223.1

81. Fatty-acid-CoA ligase (decanoate transport via vectoral Co-A coupling) (FACOAL100t2pp)
   ATP [cytosol] + CoA [cytosol] + Decanoate (n-C10:0) [periplasm] + H+ [periplasm] => AMP [cytosol] + Decanoyl-CoA (n-C10:0CoA) [cytosol] + H+ [cytosol] + Diphosphate [cytosol]
   Genes: WP_092407424.1 or WP_092408024.1 or WP_092410720.1

82. Fatty-acid-CoA thioesterase (decanoate) (FACOAE100), EC 3.1.2.2
   Decanoyl-CoA (n-C10:0CoA) + H2O => CoA + Decanoate (n-C10:0) + H+  (cytosol)
   Genes: WP_092407270.1

83. Fatty-acid-CoA ligase (dodecanoate transport via vectoral Co-A coupling) (FACOAL120t2pp)
   ATP [cytosol] + CoA [cytosol] + Dodecanoate (n-C12:0) [periplasm] + H+ [periplasm] => AMP [cytosol] + Dodecanoyl-CoA (n-C12:0CoA) [cytosol] + H+ [cytosol] + Diphosphate [cytosol]
   Genes: WP_092407424.1 or WP_092408024.1 or WP_092410720.1

84. Fatty-acid-CoA thioesterase (dodecanoate) (FACOAE120), EC 3.1.2.2
   Dodecanoyl-CoA (n-C12:0CoA) + H2O => CoA + Dodecanoate (n-C12:0) + H+  (cytosol)
   Genes: WP_092407270.1

85. Fatty-acid-CoA ligase (tetradecanoate transport via vectoral Co-A coupling) (FACOAL140t2pp)
   ATP [cytosol] + CoA [cytosol] + H+ [periplasm] + Tetradecanoate (n-C14:0) [periplasm] => AMP [cytosol] + H+ [cytosol] + Diphosphate [cytosol] + Tetradecanoyl-CoA (n-C14:0CoA) [cytosol]
   Genes: WP_092407424.1 or WP_092408024.1 or WP_092410720.1

86. Fatty-acid-CoA thioesterase (tetradecanoate) (FACOAE140), EC 3.1.2.2
   H2O + Tetradecanoyl-CoA (n-C14:0CoA) => CoA + H+ + Tetradecanoate (n-C14:0)  (cytosol)
   Genes: WP_092407270.1 or WP_092408259.1

87. Fatty-acid-CoA ligase (tetradecenoate transport via vectoral Co-A coupling) (FACOAL141t2pp)
   ATP [cytosol] + CoA [cytosol] + H+ [periplasm] + Tetradecenoate (n-C14:1) [periplasm] => AMP [cytosol] + H+ [cytosol] + Diphosphate [cytosol] + Tetradecenoyl-CoA (n-C14:1CoA) [cytosol]
   Genes: WP_092407424.1 or WP_092408024.1

88. Fatty-acid-CoA thioesterase (tetradecenoate) (FACOAE141)
   H2O + Tetradecenoyl-CoA (n-C14:1CoA) => CoA + H+ + Tetradecenoate (n-C14:1)  (cytosol)
   Genes: WP_092407270.1

89. Fatty-acid-CoA ligase (hexadecanoate transport via vectoral Co-A coupling) (FACOAL160t2pp)
   ATP [cytosol] + CoA [cytosol] + H+ [periplasm] + Hexadecanoate (n-C16:0) [periplasm] => AMP [cytosol] + H+ [cytosol] + Palmitoyl-CoA (n-C16:0CoA) [cytosol] + Diphosphate [cytosol]
   Genes: WP_092407424.1 or WP_092408024.1 or WP_092410720.1

90. Fatty-acid-CoA thioesterase (hexadecanoate) (FACOAE160), EC 3.1.2.22
   H2O + Palmitoyl-CoA (n-C16:0CoA) => CoA + H+ + Hexadecanoate (n-C16:0)  (cytosol)
   Genes: WP_092407270.1 or WP_092408259.1

91. Fatty-acid-CoA ligase (hexadecenoate transport via vectoral Co-A coupling) (FACOAL161t2pp)
   ATP [cytosol] + CoA [cytosol] + H+ [periplasm] + Hexadecenoate (n-C16:1) [periplasm] => AMP [cytosol] + H+ [cytosol] + Hexadecenoyl-CoA (n-C16:1CoA) [cytosol] + Diphosphate [cytosol]
   Genes: WP_092407424.1 or WP_092408024.1

92. Fatty-acid-CoA thioesterase (hexadecenoate) (FACOAE161)
   H2O + Hexadecenoyl-CoA (n-C16:1CoA) => CoA + H+ + Hexadecenoate (n-C16:1)  (cytosol)
   Genes: WP_092407270.1 or WP_092408259.1

93. Fatty-acid-CoA ligase (octadecanoate transport via vectoral Co-A coupling) (FACOAL180t2pp)
   ATP [cytosol] + CoA [cytosol] + H+ [periplasm] + Octadecanoate (n-C18:0) [periplasm] => AMP [cytosol] + H+ [cytosol] + Diphosphate [cytosol] + Stearoyl-CoA (n-C18:0CoA) [cytosol]
   Genes: WP_092407424.1 or WP_092408024.1

94. Fatty-acid-CoA thioesterase (octadecanoate) (FACOAE180), EC 3.1.2.2
   H2O + Stearoyl-CoA (n-C18:0CoA) => CoA + H+ + Octadecanoate (n-C18:0)  (cytosol)
   Genes: WP_092407270.1

95. Fatty-acid-CoA ligase (octadecenoate transport via vectoral Co-A coupling) (FACOAL181t2pp)
   ATP [cytosol] + CoA [cytosol] + H+ [periplasm] + Octadecenoate (n-C18:1) [periplasm] => AMP [cytosol] + H+ [cytosol] + Octadecenoyl-CoA (n-C18:1CoA) [cytosol] + Diphosphate [cytosol]
   Genes: WP_092407424.1 or WP_092408024.1

96. Fatty-acid-CoA thioesterase (octadecenoate) (FACOAE181)
   H2O + Octadecenoyl-CoA (n-C18:1CoA) => CoA + H+ + Octadecenoate (n-C18:1)  (cytosol)
   Genes: WP_092407270.1

97. Fatty-acid-CoA ligase (hexanoate transport via vectoral Co-A coupling) (FACOAL60t2pp)
   ATP [cytosol] + CoA [cytosol] + H+ [periplasm] + Hexanoate (n-C6:0) [periplasm] => AMP [cytosol] + H+ [cytosol] + Hexanoyl-CoA (n-C6:0CoA) [cytosol] + Diphosphate [cytosol]
   Genes: WP_092407424.1 or WP_092408024.1 or WP_092410720.1

98. Fatty-acid-CoA thioesterase (hexanoate) (FACOAE60)
   H2O + Hexanoyl-CoA (n-C6:0CoA) => CoA + H+ + Hexanoate (n-C6:0)  (cytosol)
   Genes: WP_092407270.1

99. Fatty-acid-CoA ligase (octanoate transport via vectoral Co-A coupling) (FACOAL80t2pp)
   ATP [cytosol] + CoA [cytosol] + H+ [periplasm] + Octanoate (n-C8:0) [periplasm] => AMP [cytosol] + H+ [cytosol] + Octanoyl-CoA (n-C8:0CoA) [cytosol] + Diphosphate [cytosol]
   Genes: WP_092407424.1 or WP_092408024.1 or WP_092410720.1

100. Fatty-acid-CoA thioesterase (octanoate) (FACOAE80)
   H2O + Octanoyl-CoA (n-C8:0CoA) => CoA + H+ + Octanoate (n-C8:0)  (cytosol)
   Genes: WP_092407270.1

101. Glucosamine-1-phosphate N-acetyltransferase (G1PACT), EC 2.3.1.157
   Acetyl-CoA + D-Glucosamine 1-phosphate => N-Acetyl-D-glucosamine 1-phosphate + CoA + H+  (cytosol)
   Genes: WP_092404268.1

102. UDP-N-acetylglucosamine diphosphorylase (UAGDP), EC 2.7.7.23
   N-Acetyl-D-glucosamine 1-phosphate + H+ + UTP => Diphosphate + UDP-N-acetyl-D-glucosamine  (cytosol)
   Genes: WP_092404268.1

103. UDP-N-acetylglucosamine 1-carboxyvinyltransferase (UAGCVT), EC 2.5.1.7
   Phosphoenolpyruvate + UDP-N-acetyl-D-glucosamine => Phosphate + UDP-N-acetyl-3-O-(1-carboxyvinyl)-D-glucosamine  (cytosol)
   Genes: WP_092406999.1

104. UDP-N-acetylenolpyruvoylglucosamine reductase (UAPGR), EC 1.3.1.98
   H+ + NADPH + UDP-N-acetyl-3-O-(1-carboxyvinyl)-D-glucosamine => NADP+ + UDP-N-acetylmuramate  (cytosol)
   Genes: WP_092407795.1

105. UDP-N-acetylmuramoyl-L-alanine synthetase (UAMAS), EC 6.3.2.8
   L-Alanine + ATP + UDP-N-acetylmuramate => ADP + H+ + Phosphate + UDP-N-acetylmuramoyl-L-alanine  (cytosol)
   Genes: WP_092406221.1

106. UDP-N-acetylmuramoyl-L-alanyl-D-glutamate synthetase (UAMAGS), EC 6.3.2.9
   ATP + D-Glutamate + UDP-N-acetylmuramoyl-L-alanine => ADP + H+ + Phosphate + UDP-N-acetylmuramoyl-L-alanyl-D-glutamate  (cytosol)
   Genes: WP_092408308.1

107. UDP-N-acetylmuramoyl-L-alanyl-D-glutamyl-meso-2,6-diaminopimelate synthetase (UAAGDS), EC 6.3.2.13
   Meso-2,6-Diaminoheptanedioate + ATP + UDP-N-acetylmuramoyl-L-alanyl-D-glutamate => ADP + H+ + Phosphate + UDP-N-acetylmuramoyl-L-alanyl-D-gamma-glutamyl-meso-2,6-diaminopimelate  (cytosol)
   Genes: WP_092406229.1

108. UTP-glucose-1-phosphate uridylyltransferase (irreversible) (GALUi), EC 2.7.7.9
   D-Glucose 1-phosphate + H+ + UTP => Diphosphate + UDPglucose  (cytosol)
   Genes: WP_092404922.1 or WP_092407123.1

109. UDPglucose 6-dehydrogenase (UDPGD), EC 1.1.1.22
   H2O + 2 NAD+ + UDPglucose => 3 H+ + 2 NADH + UDP-D-glucuronate  (cytosol)
   Genes: WP_092405914.1

110. Glutamine-fructose-6-phosphate transaminase (GF6PTA), EC 2.6.1.16
   D-Fructose 6-phosphate + L-Glutamine => D-Glucosamine 6-phosphate + L-Glutamate  (cytosol)
   Genes: WP_092404190.1

111. Phosphoglucosamine mutase (PGAMT), EC 5.4.2.10
   D-Glucosamine 1-phosphate <=> D-Glucosamine 6-phosphate  (cytosol)
   Genes: WP_092406939.1

112. Glutamate racemase (GLUR), EC 5.1.1.3
   D-Glutamate <=> L-Glutamate  (cytosol)

113. Myo-inositol 1-phosphatase (MI1PP), EC 3.1.3.25
   H2O + 1D-myo-Inositol 1-phosphate => Myo-Inositol + Phosphate  (cytosol)
   Genes: WP_092405708.1

114. DTDP-4-dehydrorhamnose reductase (TDPDRR), EC 1.1.1.133
   DTDP-4-dehydro-6-deoxy-L-mannose + H+ + NADPH => DTDP-L-rhamnose + NADP+  (cytosol)
   Genes: WP_092408300.1

115. Undecaprenyl-diphosphatase (UDCPDP)
   H2O + Undecaprenyl diphosphate => H+ + Phosphate + Undecaprenyl phosphate  (cytosol)
   Genes: WP_092406444.1 or WP_092409643.1

116. Undecaprenyl-diphosphatase (periplasm) (UDCPDPex)
   H2O + Undecaprenyl diphosphate => H+ + Phosphate + Undecaprenyl phosphate  (extracellular space)
   Genes: WP_092409643.1

117. GDP-mannose phyrophosphatase (GDPMNP), EC 3.6.1.21
   GDP-D-mannose + H2O => GMP + 2 H+ + D-Mannose 1-phosphate  (cytosol)

118. Mannose-1-phosphate guanylyltransferase (GDP) (MAN1PT2), EC 2.7.7.22
   GDP + H+ + D-Mannose 1-phosphate => GDP-D-mannose + Phosphate  (cytosol)
   Genes: WP_092407123.1 or WP_092408298.1

Genes: WP_092409363.1, WP_092410708.1, WP_092410828.1, WP_092404822.1, WP_092409469.1, WP_092409870.1, WP_092404818.1, WP_092404826.1, WP_092409555.1, WP_092410710.1, WP_092407864.1, WP_092406220.1, WP_092403924.1, WP_092410884.1, WP_092407270.1, WP_092408259.1, WP_092407424.1, WP_092408024.1, WP_092410720.1, WP_092404268.1, WP_092404922.1, WP_092407123.1, WP_092404190.1, WP_092408298.1, WP_092405708.1, WP_092406361.1, WP_092406939.1, WP_092408300.1, WP_092406229.1, WP_092406999.1, WP_092406223.1, WP_092408308.1, WP_092406221.1, WP_092407795.1, WP_092406444.1, WP_092409643.1, WP_092405914.1, WP_092406227.1